Fatty acid beta-oxidation in Tenacibaculum maritimum NCIMB 2154

Class: Lipid metabolism. Proteins placed by automatic annotation (unreviewed entries).

Member: 3-hydroxyacyl-CoA dehydrogenase (EC 1.1.1.35). Genes: MARIT_0941 (A0A2H1E7R0)
  a (3S)-3-hydroxyacyl-CoA + NAD(+) = a 3-oxoacyl-CoA + NADH + H(+) [RHEA:22432]
